KBase model GCF_000024465.1: Inorganic Ion Transport and Metabolism
Organism: Puniceispirillum marinum (SeqCode)
3 reactions and 7 genes.
The model file names no subsystems; reactions are grouped by the subsystem or pathway that their identifiers have in BiGG, VMH, KEGG or MetaCyc, so a group may be only a fragment of its pathway.

1. phosphate-transporting ATPase, EC 3.6.3.27, 3.A.1.7.-, 7.3.2.1
   H2O [cytosol] + ATP [cytosol] + Phosphate [extracellular space] ⇌ ADP [cytosol] + 2 Phosphate [cytosol] + H+ [cytosol]
   Genes: SAR116_RS06140 and SAR116_RS06135 and SAR116_RS06145 and SAR116_RS06130

2. zinc transport via ABC system, EC 3.A.1.15.-, 7.2.2.s
   H2O [cytosol] + ATP [cytosol] + Zn2+ [extracellular space] → ADP [cytosol] + Phosphate [cytosol] + Zn2+ [cytosol] + H+ [cytosol]
   Genes: SAR116_RS11405 and SAR116_RS11415 and SAR116_RS11410

3. ATP phosphohydrolase (ferric-ion-transporting), EC 3.6.3.30, 7.2.2.e
   H2O [cytosol] + ATP [cytosol] + fe3 [extracellular space] → ADP [cytosol] + Phosphate [cytosol] + H+ [cytosol] + fe3 [cytosol]

Genes: SAR116_RS06140, SAR116_RS06135, SAR116_RS06145, SAR116_RS06130, SAR116_RS11405, SAR116_RS11415, SAR116_RS11410